A KEGG organism pathway
Organism: Loigolactobacillus coryniformis subsp. torquens (Prokaryotes > Bacteria > Bacilli > Loigolactobacillus)
Derived from the reference map by orthology, which does not show that the pathway is active here.

[Reactions]
1D-myo-Inositol 3-phosphate => myo-Inositol. 1D-myo-Inositol 3-phosphate + H2O <=> myo-Inositol + Orthophosphate (R01187, EC 3.1.3.25). Catalysed by myo-inositol-1(or 4)-monophosphatase: LC20004_06650.
Inositol 1-phosphate => myo-Inositol. Inositol 1-phosphate + H2O <=> myo-Inositol + Orthophosphate (R01185, EC 3.1.3.25). Catalysed by myo-inositol-1(or 4)-monophosphatase: LC20004_06650.
Glycerone phosphate => D-Glyceraldehyde 3-phosphate. D-Glyceraldehyde 3-phosphate <=> Glycerone phosphate (R01015, EC 5.3.1.1). Catalysed by triosephosphate isomerase (TIM): LC20004_10775.
myo-Inositol 4-phosphate => myo-Inositol. myo-Inositol 4-phosphate + H2O <=> myo-Inositol + Orthophosphate (R01186, EC 3.1.3.25). Catalysed by myo-inositol-1(or 4)-monophosphatase: LC20004_06650.

The pathway described above: Inositol phosphate metabolism - Loigolactobacillus coryniformis subsp. torquens
KEGG pathway lcy00562
Class: Metabolism > Carbohydrate metabolism
